Organism: Anaerosporomusa subterranea. Proteins placed by automatic annotation (unreviewed entries).

Sub-pathway: IMP from 5-formamido-1-(5-phospho-D-ribosyl)imidazole-4-carboxamide
Step 1 of 1: IMP cyclohydrolase (EC 3.5.4.10); phosphoribosylaminoimidazolecarboxamide formyltransferase (EC 2.1.2.3). Genes: purH (AXX12_13685, A0A154BMK8)
  IMP + H2O = 5-formamido-1-(5-phospho-D-ribosyl)imidazole-4-carboxamide [RHEA:18445]
  (6R)-10-formyltetrahydrofolate + 5-amino-1-(5-phospho-beta-D-ribosyl)imidazole-4-carboxamide = 5-formamido-1-(5-phospho-D-ribosyl)imidazole-4-carboxamide + (6S)-5,6,7,8-tetrahydrofolate [RHEA:22192]

Sub-pathway: N(1)-(5-phospho-D-ribosyl)glycinamide from 5-phospho-alpha-D-ribose 1-diphosphate
Step 1 of 2: amidophosphoribosyltransferase (EC 2.4.2.14). Genes: purF (AXX12_13700, A0A154BMK6)
  5-phospho-beta-D-ribosylamine + L-glutamate + diphosphate = 5-phospho-alpha-D-ribose 1-diphosphate + L-glutamine + H2O [RHEA:14905]
Step 2 of 2: phosphoribosylamine--glycine ligase (EC 6.3.4.13). Genes: purD (AXX12_13680, A0A154BMK2)
  5-phospho-beta-D-ribosylamine + glycine + ATP = N(1)-(5-phospho-beta-D-ribosyl)glycinamide + ADP + phosphate + H(+) [RHEA:17453]

Sub-pathway: N(2)-formyl-N(1)-(5-phospho-D-ribosyl)glycinamide from N(1)-(5-phospho-D-ribosyl)glycinamide (10-formyl THF route)
Step 1 of 1: phosphoribosylglycinamide formyltransferase 1 (EC 2.1.2.2). Genes: purN (AXX12_13690, A0A154BMV8)
  N(1)-(5-phospho-beta-D-ribosyl)glycinamide + (6R)-10-formyltetrahydrofolate = N(2)-formyl-N(1)-(5-phospho-beta-D-ribosyl)glycinamide + (6S)-5,6,7,8-tetrahydrofolate + H(+) [RHEA:15053]

Sub-pathway: 5-amino-1-(5-phospho-D-ribosyl)imidazole from N(2)-formyl-N(1)-(5-phospho-D-ribosyl)glycinamide
Step 2 of 2: phosphoribosylformylglycinamidine cyclo-ligase (EC 6.3.3.1). Genes: purM (AXX12_13695, A0A154BMR3)
  2-formamido-N(1)-(5-O-phospho-beta-D-ribosyl)acetamidine + ATP = 5-amino-1-(5-phospho-beta-D-ribosyl)imidazole + ADP + phosphate + H(+) [RHEA:23032]

Sub-pathway: 5-amino-1-(5-phospho-D-ribosyl)imidazole-4-carboxylate from 5-amino-1-(5-phospho-D-ribosyl)imidazole (N5-CAIR route)
Step 2 of 2: 5-(carboxyamino)imidazole ribonucleotide mutase (EC 5.4.99.18). Genes: purE (AXX12_13710, A0A154BML9)
  5-carboxyamino-1-(5-phospho-D-ribosyl)imidazole + H(+) = 5-amino-1-(5-phospho-D-ribosyl)imidazole-4-carboxylate [RHEA:13193]

Sub-pathway: 5-amino-1-(5-phospho-D-ribosyl)imidazole-4-carboxamide from 5-amino-1-(5-phospho-D-ribosyl)imidazole-4-carboxylate
Step 1 of 2: phosphoribosylaminoimidazolesuccinocarboxamide synthase (EC 6.3.2.6). Genes: purC (AXX12_13705, A0A154BNY0)
  5-amino-1-(5-phospho-D-ribosyl)imidazole-4-carboxylate + L-aspartate + ATP = (2S)-2-[5-amino-1-(5-phospho-beta-D-ribosyl)imidazole-4-carboxamido]succinate + ADP + phosphate + 2 H(+) [RHEA:22628]
Step 2 of 2: adenylosuccinate lyase (EC 4.3.2.2). Genes: AXX12_11300 (A0A154BP82)
  N(6)-(1,2-dicarboxyethyl)-AMP = fumarate + AMP [RHEA:16853]
  (2S)-2-[5-amino-1-(5-phospho-beta-D-ribosyl)imidazole-4-carboxamido]succinate = 5-amino-1-(5-phospho-beta-D-ribosyl)imidazole-4-carboxamide + fumarate [RHEA:23920]

Pathway: IMP biosynthesis via de novo pathway (purine metabolism) in Anaerosporomusa subterranea.
